MapMan bin: Cell cycle organisation > mitosis and meiosis > sister chromatid separation > cohesin dissociation
Species: Triticum aestivum
Database: MapMan bin assignment (PLAZA 5.0)
Identifier: 13.3.4.4
Parent bin: Cell cycle organisation > mitosis and meiosis > sister chromatid separation
Child terms with annotated genes: Cell cycle organisation > mitosis and meiosis > sister chromatid separation > cohesin dissociation > centromeric cohesion protection factor (SGO) (6); Cell cycle organisation > mitosis and meiosis > sister chromatid separation > cohesin dissociation > separase (ESP1) (3)

Cell cycle organisation > mitosis and meiosis > sister chromatid separation > cohesin dissociation > centromeric cohesion protection factor (SGO) (6):
- LOC123090246 (shugoshin-1)
- LOC123145959 (shugoshin-1)
- LOC123044727 (shugoshin-1)
- LOC123139220 (shugoshin-1)
- LOC123128815 (shugoshin-1)
- LOC123180959 (shugoshin-1)

Cell cycle organisation > mitosis and meiosis > sister chromatid separation > cohesin dissociation > separase (ESP1) (3):
LOC123128537, LOC123138403, LOC123189001
